Peptidoglycan biosynthesis in Roseicyclus elongatus DSM 19469

Class: Cell wall biogenesis. Proteins placed by automatic annotation (unreviewed entries).

Member: UDP-N-acetylmuramate dehydrogenase (EC 1.3.1.98). Genes: murB (roselon_03437, W8ST44)
  UDP-N-acetyl-alpha-D-muramate + NADP(+) = UDP-N-acetyl-3-O-(1-carboxyvinyl)-alpha-D-glucosamine + NADPH + H(+) [RHEA:12248]
Member: glutamate racemase (EC 5.1.1.3). Genes: murI (roselon_02909, W8S4Q0)
  L-glutamate = D-glutamate [RHEA:12813]
Member: UDP-N-acetylmuramoyl-L-alanine--D-glutamate ligase (EC 6.3.2.9). Genes: roselon_03444 (W8S630)
  UDP-N-acetyl-alpha-D-muramoyl-L-alanine + D-glutamate + ATP = UDP-N-acetyl-alpha-D-muramoyl-L-alanyl-D-glutamate + ADP + phosphate + H(+) [RHEA:16429]
Member: UDP-N-acetylglucosamine 1-carboxyvinyltransferase (EC 2.5.1.7). Genes: murA (roselon_03544, W8RWR9)
  phosphoenolpyruvate + UDP-N-acetyl-alpha-D-glucosamine = UDP-N-acetyl-3-O-(1-carboxyvinyl)-alpha-D-glucosamine + phosphate [RHEA:18681]
Member: UDP-N-acetylmuramate--L-alanine ligase (EC 6.3.2.8). Genes: murC (roselon_03440, W8RWI3)
  UDP-N-acetyl-alpha-D-muramate + L-alanine + ATP = UDP-N-acetyl-alpha-D-muramoyl-L-alanine + ADP + phosphate + H(+) [RHEA:23372]
Member: UDP-N-acetylmuramoyl-L-alanyl-D-glutamate--2,6-diaminopimelate ligase (EC 6.3.2.13). Genes: murE (roselon_03447, W8ST54)
  UDP-N-acetyl-alpha-D-muramoyl-L-alanyl-D-glutamate + meso-2,6-diaminopimelate + ATP = UDP-N-acetyl-alpha-D-muramoyl-L-alanyl-gamma-D-glutamyl-meso-2,6-diaminopimelate + ADP + phosphate + H(+) [RHEA:23676]
Member: peptidoglycan glycosyltransferase (EC 2.4.99.28). Genes: roselon_00993 (W8RQP2), roselon_01404 (W8RRI3), mtgA (roselon_00981, W8S3P4), roselon_02588 (W8S7M7)
  [GlcNAc-(1->4)-Mur2Ac(oyl-L-Ala-gamma-D-Glu-L-Lys-D-Ala-D-Ala)](n)-di-trans,octa-cis-undecaprenyl diphosphate + beta-D-GlcNAc-(1->4)-Mur2Ac(oyl-L-Ala-gamma-D-Glu-L-Lys-D-Ala-D-Ala)-di-trans,octa-cis-undecaprenyl diphosphate = [GlcNAc-(1->4)-Mur2Ac(oyl-L-Ala-gamma-D-Glu-L-Lys-D-Ala-D-Ala)](n+1)-di-trans,octa-cis-undecaprenyl diphosphate + di-trans,octa-cis-undecaprenyl diphosphate + H(+) [RHEA:23708]
Member: UDP-N-acetylmuramoyl-tripeptide--D-alanyl-D-alanine ligase (EC 6.3.2.10). Genes: murF (roselon_03446, W8RWW2)
  D-alanyl-D-alanine + UDP-N-acetyl-alpha-D-muramoyl-L-alanyl-gamma-D-glutamyl-meso-2,6-diaminopimelate + ATP = UDP-N-acetyl-alpha-D-muramoyl-L-alanyl-gamma-D-glutamyl-meso-2,6-diaminopimeloyl-D-alanyl-D-alanine + ADP + phosphate + H(+) [RHEA:28374]
Member: phospho-N-acetylmuramoyl-pentapeptide-transferase (EC 2.7.8.13). Genes: mraY (roselon_03445, W8RWI8)
  UDP-N-acetyl-alpha-D-muramoyl-L-alanyl-gamma-D-glutamyl-meso-2,6-diaminopimeloyl-D-alanyl-D-alanine + di-trans,octa-cis-undecaprenyl phosphate = di-trans,octa-cis-undecaprenyl diphospho-N-acetyl-alpha-D-muramoyl-L-alanyl-D-glutamyl-meso-2,6-diaminopimeloyl-D-alanyl-D-alanine + UMP [RHEA:28386]
Member: undecaprenyldiphospho-muramoylpentapeptide beta-N-acetylglucosaminyltransferase (EC 2.4.1.227). Genes: murG (roselon_03441, W8RWV7)
  di-trans,octa-cis-undecaprenyl diphospho-N-acetyl-alpha-D-muramoyl-L-alanyl-D-glutamyl-meso-2,6-diaminopimeloyl-D-alanyl-D-alanine + UDP-N-acetyl-alpha-D-glucosamine = di-trans,octa-cis-undecaprenyl diphospho-[N-acetyl-alpha-D-glucosaminyl-(1->4)]-N-acetyl-alpha-D-muramoyl-L-alanyl-D-glutamyl-meso-2,6-diaminopimeloyl-D-alanyl-D-alanine + UDP + H(+) [RHEA:31227]
Other members. Genes: roselon_00444 (W8RP13), murJ (roselon_00408, W8RPA8), roselon_00798 (W8RPV9), roselon_00849 (W8RQ08), roselon_02104 (W8RTC3), roselon_03003 (W8S4Y3), roselon_00985 (W8SLH0)
